Organism: Oceanobacillus chungangensis. Proteins placed by automatic annotation (unreviewed entries).

Sub-pathway: XMP from xanthine
Step 1 of 1: xanthine phosphoribosyltransferase (EC 2.4.2.22). Genes: xpt (CWR45_07025, A0A3D8PWX0)
  XMP + diphosphate = xanthine + 5-phospho-alpha-D-ribose 1-diphosphate [RHEA:10800]

Pathway: XMP biosynthesis via salvage pathway (purine metabolism) in Oceanobacillus chungangensis.
